Organism: Helicobacter bizzozeronii CIII-1. Proteins placed by automatic annotation (unreviewed entries).

Member: 6-carboxytetrahydropterin synthase (EC 4.1.2.50). Genes: HBZC1_05340 (F8KRX1)
  7,8-dihydroneopterin 3'-triphosphate + H2O = 6-carboxy-5,6,7,8-tetrahydropterin + triphosphate + acetaldehyde + 2 H(+) [RHEA:27966]
Member: 7-carboxy-7-deazaguanine synthase (EC 4.3.99.3). Genes: queE (HBZC1_05350, F8KRX2)
  6-carboxy-5,6,7,8-tetrahydropterin + H(+) = 7-carboxy-7-carbaguanine + NH4(+) [RHEA:27974]
Member: 7-cyano-7-deazaguanine synthase (EC 6.3.4.20). Genes: queC (HBZC1_05090, F8KRV0)
  7-carboxy-7-carbaguanine + NH4(+) + 2 ATP = 7-cyano-7-carbaguanine + 2 AMP + 2 diphosphate + 2 H(+) [RHEA:27982]

Pathway: 7-cyano-7-deazaguanine biosynthesis (purine metabolism) in Helicobacter bizzozeronii CIII-1.
